2-deoxy-D-ribose 1-phosphate degradation in Aspergillus neoniger CBS 115656

Class: Carbohydrate degradation. Proteins placed by automatic annotation (unreviewed entries).

Sub-pathway: D-glyceraldehyde 3-phosphate and acetaldehyde from 2-deoxy-alpha-D-ribose 1-phosphate
Step 2 of 2: deoxyribose-phosphate aldolase (EC 4.1.2.4). Genes: BO87DRAFT_320455 (A0A318Y4G1), BO87DRAFT_377647 (A0A318YK83)
  2-deoxy-D-ribose 5-phosphate = D-glyceraldehyde 3-phosphate + acetaldehyde [RHEA:12821]
